Polyketide sugar unit biosynthesis in Cyanobacterium stanieri (strain ATCC 29140 / PCC 7202)
Subsystem of Path2Models BMID000000142071, a genome-scale metabolic model of Cyanobacterium stanieri (strain ATCC 29140 / PCC 7202). It holds 2 reactions and 3 genes.
The model assigns no subsystems; reactions are grouped by the KEGG pathway of their KEGG reaction, so a group may be only a fragment of its pathway. Arrows are two-way because the pipeline did not curate directions.

1. dTDPglucose 4,6-hydro-lyase (MNXR5009_i), EC 4.2.1.46
   H2O + dTDP-4-dehydro-6-deoxy-alpha-D-glucose <-> dTDP-alpha-D-glucose  (intracellular)
   Genes: Cyast_0884 or Cyast_2075

2. dTTP:alpha-D-glucose-1-phosphate thymidylyltransferase (MNXR31449_i), EC 2.7.7.24, 2.7.7.33
   H(+) + diphosphate(3-) + dTDP-alpha-D-glucose <-> H(+) + dTTP(3-) + alpha-D-glucose 1-phosphate(2-)  (intracellular)
   Genes: Cyast_2077

Genes: Cyast_0884, Cyast_2075, Cyast_2077